Protoheme biosynthesis in Arcticibacter tournemirensis

Class: Porphyrin-containing compound metabolism. Proteins placed by automatic annotation (unreviewed entries).

Sub-pathway: protoheme from protoporphyrin-IX
Step 1 of 1: protoporphyrin ferrochelatase (EC 4.98.1.1); coproporphyrin ferrochelatase (EC 4.99.1.9). Genes: hemH (F1649_11300, A0A5M9HBC7)
  heme b + 2 H(+) = protoporphyrin IX + Fe(2+) [RHEA:22584]
  Fe-coproporphyrin III + 2 H(+) = coproporphyrin III + Fe(2+) [RHEA:49572]
